Organism: Heterotrigona itama. Proteins placed by automatic annotation (unreviewed entries).

Sub-pathway: (N(omega)-L-arginino)succinate from L-aspartate and L-citrulline
Step 1 of 1: argininosuccinate synthase (EC 6.3.4.5). Genes: MHI_LOCUS284554 (A0A6V7H0U8)
  L-citrulline + L-aspartate + ATP = 2-(N(omega)-L-arginino)succinate + AMP + diphosphate + H(+) [RHEA:10932]

Pathway: urea cycle (nitrogen metabolism) in Heterotrigona itama.
